Pyruvate metabolism in unclassified Christensenellaceae-Catabacteriaceae (metagenomic species pangenome msp_1319)
Subsystem of Gut microbiome atlas model msp_1319, a genome-scale metabolic model of unclassified Christensenellaceae-Catabacteriaceae (metagenomic species pangenome msp_1319). It holds 6 reactions.
The model file names no subsystems; reactions are grouped by the subsystem or pathway that their identifiers have in BiGG, VMH, KEGG or MetaCyc, so a group may be only a fragment of its pathway.

reaction | equation | compartment | EC | gene rule | PMID
ATP:pyruvate,orthophosphate phosphotransferase | PPi + AMP + Phosphoenolpyruvate => ATP + Phosphate + Pyruvate + H+ | cytosol | 2.7.9.1 | - | -
Pyruvate:oxygen 2-oxidoreductase (phosphorylating) | O2 + Phosphate + Pyruvate + 2 H+ => CO2 + H2O2 + Acetylphosphate | cytosol | 1.2.3.3 | - | -
(S)-Malate:NADP+ oxidoreductase(oxaloacetate-decarboxylating) | NAD + L-Malate <=> NADH + CO2 + Pyruvate | cytosol | 1.1.1.38, 1.1.1.39, 1.1.1.40, 4.1.1.3 | - | -
(S)-Malate:NADP+ oxidoreductase(oxaloacetate-decarboxylating) | NADP + L-Malate <=> NADPH + CO2 + Pyruvate | cytosol | 1.1.1.38, 1.1.1.39, 1.1.1.40, 4.1.1.3 | - | -
Oxaloacetate carboxy-lyase | Oxaloacetate + H+ => CO2 + Pyruvate | cytosol | 4.1.1.3 | - | -
S-(2-Hydroxyacyl)glutathione hydrolase | H2O + (R)-S-Lactoylglutathione => GSH + H+ + D-Lactate | cytosol | 3.1.2.6 | - | -